DUMP biosynthesis in Methylomonas lenta

Class: Pyrimidine metabolism. Proteins placed by automatic annotation (unreviewed entries).

Sub-pathway: dUMP from dCTP (dUTP route)
Step 1 of 2: dCTP deaminase (EC 3.5.4.13). Genes: dcd (A1359_05515, A0A177NKG1)
  dCTP + H2O + H(+) = dUTP + NH4(+) [RHEA:22680]
Step 2 of 2: dUTP diphosphatase (EC 3.6.1.23). Genes: dut (A1359_10535, A0A177N9E0)
  dUTP + H2O = dUMP + diphosphate + H(+) [RHEA:10248]
